EMBL GEMs Sediminimonas qiaohouensis DSM 21189: Histidine metabolism
Organism: Sediminimonas qiaohouensis DSM 21189
16 reactions and 18 genes.
The model file names no subsystems; reactions are grouped by the subsystem or pathway that their identifiers have in BiGG, VMH, KEGG or MetaCyc, so a group may be only a fragment of its pathway.

reaction | equation | compartment | EC | gene rule | PMID
Allantoate amidinohydrolase  reversible | Allantoate + H2O <-> (-)-Ureidoglycolate + Urea | cytosol | 3.5.3.4 | WP_026756993.1 | -
Phosphoribosylpyrophosphate synthetase | ATP + Alpha-D-Ribose 5-phosphate <-> AMP + H+ + 5-Phospho-alpha-D-ribose 1-diphosphate | cytosol | 2.7.6.1 | WP_026757967.1 | -
ATP phosphoribosyltransferase | ATP + 5-Phospho-alpha-D-ribose 1-diphosphate -> Diphosphate + 1-(5-Phosphoribosyl)-ATP | cytosol | 2.4.2.17 | WP_026758531.1 | -
Phosphoribosyl-ATP pyrophosphatase | H2O + 1-(5-Phosphoribosyl)-ATP -> H+ + Diphosphate + 1-(5-Phosphoribosyl)-AMP | cytosol | 3.6.1.31 | WP_026758367.1 or WP_026758994.1 | -
Phosphoribosyl-AMP cyclohydrolase | H2O + 1-(5-Phosphoribosyl)-AMP -> 1-(5-Phosphoribosyl)-5-[(5-phosphoribosylamino)methylideneamino]imidazole-4-carboxamide | cytosol | 3.5.4.19 | WP_026758367.1 or WP_026758994.1 | -
1-(5-phosphoribosyl)-5-[(5-phosphoribosylamino)methylideneamino)imidazole-4-carboxamide isomerase | 1-(5-Phosphoribosyl)-5-[(5-phosphoribosylamino)methylideneamino]imidazole-4-carboxamide <-> 5-[(5-phospho-1-deoxyribulos-1-ylamino)methylideneamino]-1-(5-phosphoribosyl)imidazole-4-carboxamide | cytosol | 5.3.1.16 | WP_026756155.1 or WP_026758364.1 | -
Imidazole-glycerol-3-phosphate synthase | L-Glutamine + 5-[(5-phospho-1-deoxyribulos-1-ylamino)methylideneamino]-1-(5-phosphoribosyl)imidazole-4-carboxamide -> 5-Amino-1-(5-Phospho-D-ribosyl)imidazole-4-carboxamide + D-erythro-1-(Imidazol-4-yl)glycerol 3-phosphate + L-Glutamate + H+ | cytosol | 4.1.3.- | WP_026758362.1 and WP_026758366.1 | -
Imidazoleglycerol-phosphate dehydratase | D-erythro-1-(Imidazol-4-yl)glycerol 3-phosphate -> H2O + 3-(Imidazol-4-yl)-2-oxopropyl phosphate | cytosol | 4.2.1.19 | WP_026758361.1 | -
Histidinol-phosphate transaminase | L-Glutamate + 3-(Imidazol-4-yl)-2-oxopropyl phosphate -> 2-Oxoglutarate + L-Histidinol phosphate | cytosol | 2.6.1.9 | WP_026757187.1 | -
Histidinol-phosphatase | H2O + L-Histidinol phosphate -> L-Histidinol + Phosphate | cytosol | 3.1.3.15 | - | -
Histidinol dehydrogenase | H2O + L-Histidinol + 2 NAD+ -> 3 H+ + L-Histidine + 2 NADH | cytosol | 1.1.1.23 | WP_026757514.1 or WP_026759151.1 | -
Histidase r | L-Histidine -> Ammonium + Urocanate | cytosol | 4.3.1.3 | WP_037373504.1 | -
Urocanase | H2O + Urocanate -> 4-Imidazolone-5-propanoate | cytosol | 4.2.1.49 | WP_026756350.1 | -
Imidazolonepropionase | H2O + 4-Imidazolone-5-propanoate -> H+ + N-Formimidoyl-L-glutamate | cytosol | 3.5.2.7 | WP_037373505.1 | -
FORGLUIH | 2 H+ + H2O + N-Formimidoyl-L-glutamate -> Ammonia + N-Formyl-L-glutamate | cytosol | 3.5.3.13 | WP_026756354.1 | -
N-Formyl-L-glutamate amidohydrolase | H2O + N-Formyl-L-glutamate -> Formate + L-Glutamate + 2 H+ | cytosol | 3.5.1.68 | WP_026756351.1 | -